DTTP biosynthesis in Desulforamulus profundi

Class: Pyrimidine metabolism. Proteins placed by automatic annotation (unreviewed entries).

Member: thymidylate synthase (FAD) (EC 2.1.1.148). Genes: thyX (P378_07805, A0A2C6MF15)
  dUMP + (6R)-5,10-methylene-5,6,7,8-tetrahydrofolate + NADPH + H(+) = dTMP + (6S)-5,6,7,8-tetrahydrofolate + NADP(+) [RHEA:29043]
